Carbohydrate-active enzymes of one genome, by CAZy family (locus or protein name [GenBank protein]).
Glycoside Hydrolases (GH) in 196 proteins; GlycosylTransferases (GT) in 79 proteins; Polysaccharide Lyases (PL) in 25 proteins; Carbohydrate Esterases (CE) in 14 proteins; Auxiliary Activitys (AA) in 3 proteins; Carbohydrate-Binding Modules (CBM) in 150 proteins

GH1
  F0U62_07200 [WNG23839.1]
  F0U62_43575 [WNG32030.1]
  F0U62_38645 [WNG31954.1]
  F0U62_25745 [WNG27041.1]
  F0U62_48075 [WNG30921.1]
GH2
  F0U62_07220 [WNG23843.1]
  F0U62_17235 [WNG31582.1]
  F0U62_30465 [WNG27853.1]
  F0U62_09925 (fragment) [WNG24301.1]
GH2+CBM42
  F0U62_35035 [WNG28637.1]
GH2+CBM42+CBM42
  F0U62_43675 [WNG30153.1]
GH3
  F0U62_01945 [WNG22923.1]
  F0U62_01340 (BglX) [WNG22817.1]
  F0U62_07780 (NagZ) [WNG31406.1]
  F0U62_12405 [WNG24725.1]
  F0U62_46420 (NagZ) [WNG30632.1]
  F0U62_12300 [WNG24709.1]
  F0U62_14235 [WNG25041.1]
  F0U62_23085 [WNG26578.1]
  F0U62_23785 [WNG26703.1]
  F0U62_10420 [WNG24377.1]
GH5
  F0U62_01100 [WNG22777.1]
  F0U62_08480 [WNG24053.1]
  F0U62_24520 [WNG26827.1]
  F0U62_42650 [WNG32021.1]
  F0U62_46360 [WNG30622.1]
  F0U62_24680 [WNG26858.1]
  F0U62_26265 [WNG27124.1]
GH5+CBM2
  F0U62_16535 [WNG25439.1]
GH6+CBM3
  F0U62_45840 [WNG30528.1]
GH8
  F0U62_45865 [WNG30533.1]
GH9+CBM3+CBM3
  F0U62_38635 [WNG29255.1]
GH10
  F0U62_16045 [WNG25368.1]
GH11
  F0U62_07250 [WNG23848.1]
GH13
  F0U62_10000 [WNG24311.1]
  F0U62_43445 [WNG30115.1]
  F0U62_46750 [WNG30692.1]
  F0U62_42525 [WNG29949.1]
  F0U62_16295 [WNG25403.1]
  F0U62_46710 [WNG30685.1]
  F0U62_11625 (TreY) [WNG31475.1]
  F0U62_24855 [WNG26887.1]
  F0U62_24850 (TreS) [WNG26886.1]
GH13+CBM20
  F0U62_16420 [WNG31569.1]
GH15
  F0U62_00415 [WNG22651.1]
  F0U62_05260 [WNG23502.1]
  F0U62_22475 (fragment) [WNG26477.1]
  F0U62_22545 [WNG26486.1]
  F0U62_48685 [WNG31025.1]
GH16
  F0U62_25950 [WNG27070.1]
  F0U62_37830 [WNG31936.1]
GH16+CBM11
  F0U62_46590 [WNG30662.1]
GH16+CBM4
  F0U62_12380 [WNG24721.1]
  F0U62_16280 [WNG25401.1]
GH16+CBM61
  F0U62_27595 [WNG27357.1]
GH18+CBM5
  F0U62_43310 [WNG30091.1]
GH18+CBM61
  F0U62_45700 [WNG32075.1]
GH19
  F0U62_14190 (fragment) [WNG31530.1]
GH20
  F0U62_05865 [WNG23608.1]
GH23
  F0U62_04905 [WNG23441.1]
  F0U62_44345 [WNG32046.1]
  F0U62_21715 [WNG26351.1]
  F0U62_33330 [WNG28348.1]
  F0U62_20710 [WNG26174.1]
  F0U62_32065 [WNG28129.1]
  F0U62_20880 [WNG26205.1]
  F0U62_12130 [WNG24684.1]
  F0U62_30740 [WNG27899.1]
GH23+CBM50+CBM50+CBM50
  F0U62_40380 [WNG29565.1]
GH25
  F0U62_40245 [WNG29539.1]
GH26
  F0U62_26785 [WNG27219.1]
  F0U62_45690 [WNG32074.1]
GH30
  F0U62_34500 [WNG28546.1]
  F0U62_33455 [WNG28370.1]
GH30+CBM13
  F0U62_41015 [WNG29678.1]
GH30+CBM61
  F0U62_45695 [WNG30502.1]
GH31
  F0U62_31710 [WNG28067.1]
  F0U62_11490 [WNG24576.1]
GH31+CBM35+CBM35
  F0U62_20600 [WNG26154.1]
GH35+CBM51
  F0U62_10400 [WNG24374.1]
GH37
  F0U62_47380 [WNG32107.1]
  F0U62_25030 [WNG31707.1]
GH43
  F0U62_07255 [WNG23849.1]
  F0U62_16425 [WNG25420.1]
  F0U62_29490 [WNG27704.1]
  F0U62_22775 [WNG26522.1]
  F0U62_45585 [WNG30482.1]
  F0U62_15970 [WNG31551.1]
GH43+CBM13+CBM13
  F0U62_26400 [WNG27148.1]
GH43+CBM32
  F0U62_41485 [WNG31998.1]
GH43+CBM42
  F0U62_26470 [WNG27161.1]
  F0U62_26475 [WNG27162.1]
GH43+CBM6
  F0U62_14230 [WNG25040.1]
GH43+CBM91
  F0U62_35460 [WNG28710.1]
  F0U62_35455 [WNG28709.1]
GH43+CBMnc
  F0U62_11790 [WNG24631.1]
GH44
  F0U62_00655 [WNG22697.1]
  F0U62_09505 [WNG31439.1]
  F0U62_16330 [WNG31563.1]
GH45
  F0U62_05620 [WNG23565.1]
GH46
  F0U62_46355 [WNG30621.1]
GH48+CBM2
  F0U62_38640 [WNG29256.1]
GH57
  F0U62_33070 [WNG28302.1]
GH62
  F0U62_34505 [WNG28547.1]
GH65
  F0U62_41540 [WNG29777.1]
GH71
  F0U62_01355 [WNG22819.1]
GH74+CBM3
  F0U62_18620 [WNG25805.1]
GH76
  F0U62_24460 [WNG26819.1]
  F0U62_47990 [WNG30905.1]
GH76+CBM13
  F0U62_36200 [WNG28839.1]
GH77
  F0U62_04570 [WNG23385.1]
  F0U62_44890 [WNG30363.1]
GH87
  F0U62_16505 [WNG31572.1]
  F0U62_21095 [WNG26242.1]
  F0U62_29100 [WNG27631.1]
GH88
  F0U62_27340 [WNG27317.1]
  F0U62_39000 [WNG31960.1]
GH92
  F0U62_02075 [WNG22947.1]
  F0U62_29360 [WNG27681.1]
  F0U62_30150 [WNG27797.1]
  F0U62_14715 [WNG25129.1]
  F0U62_20480 [WNG26133.1]
  F0U62_12495 [WNG24739.1]
GH92+CBM32
  F0U62_43420 [WNG30111.1]
GH92+CBM32+GH92
  F0U62_16970 [WNG25520.1]
GH93
  F0U62_13480 [WNG24911.1]
GH97+CBM13
  F0U62_17230 [WNG31581.1]
GH99+CBM61
  F0U62_23075 [WNG26576.1]
GH114
  F0U62_20745 [WNG26180.1]
  F0U62_26175 [WNG31735.1]
GH119+CBM25+CBM20
  F0U62_30120 [WNG27791.1]
GH123
  F0U62_47860 [WNG30883.1]
  F0U62_15480 [WNG31543.1]
GH128
  F0U62_36945 [WNG28966.1]
GH128+CBM32
  F0U62_20040 [WNG26056.1]
GH133
  F0U62_19020 [WNG25877.1]
GH140
  F0U62_18575 [WNG31605.1]
GH142+CBM35+GH142+CBM13
  F0U62_26410 [WNG27150.1]
GH142+CBMnc
  F0U62_32440 [WNG28192.1]
GH152
  F0U62_42270 [WNG29905.1]
GH171
  F0U62_24675 [WNG26857.1]
  F0U62_19600 [WNG25978.1]
GH195
  F0U62_02320 [WNG22994.1]
  F0U62_24410 [WNG26810.1]
GHnc
  F0U62_20755 [WNG26182.1]
  F0U62_25220 [WNG26950.1]
  F0U62_49860 [WNG31218.1]
  F0U62_15395 [WNG25255.1]
  F0U62_46295 [WNG30611.1]
  F0U62_26550 [WNG27177.1]
  F0U62_14505 [WNG25089.1]
  F0U62_36995 [WNG28975.1]
GT1
  F0U62_01575 [WNG22857.1]
  F0U62_01350 [WNG22818.1]
  F0U62_21415 [WNG26297.1]
  F0U62_10750 [WNG24439.1]
  F0U62_29415 [WNG27691.1]
  F0U62_13345 [WNG24886.1]
  F0U62_08455 (fragment) [WNG31424.1]
  F0U62_16565 [WNG25445.1]
GT2
  F0U62_07645 (fragment) [WNG23912.1]
  F0U62_00675 [WNG22700.1]
  F0U62_40570 [WNG29599.1]
  F0U62_30480 [WNG31807.1]
  F0U62_42100 [WNG29878.1]
  F0U62_28035 [WNG27438.1]
  F0U62_22345 [WNG31666.1]
  F0U62_36665 [WNG28919.1]
  F0U62_18400 [WNG25772.1]
  F0U62_26290 [WNG27129.1]
  F0U62_12690 [WNG31509.1]
  F0U62_41745 [WNG29810.1]
  F0U62_26125 [WNG31733.1]
  F0U62_27810 [WNG27397.1]
  F0U62_26295 [WNG27130.1]
  F0U62_22440 (MdoH) [WNG26470.1]
  F0U62_30705 [WNG27895.1]
  F0U62_21115 [WNG26244.1]
  F0U62_47340 [WNG30793.1]
GT4
  F0U62_07210 [WNG23841.1]
  F0U62_00750 [WNG22712.1]
  F0U62_30695 [WNG27893.1]
  F0U62_28535 [WNG27526.1]
  F0U62_15015 [WNG25187.1]
  F0U62_33080 [WNG28304.1]
  F0U62_42090 [WNG29876.1]
  F0U62_42070 [WNG29872.1]
  F0U62_28540 [WNG27527.1]
  F0U62_46315 [WNG32086.1]
  F0U62_15010 [WNG25186.1]
  F0U62_44390 [WNG30278.1]
  F0U62_17755 [WNG25654.1]
  F0U62_18430 [WNG25777.1]
  F0U62_43705 [WNG30156.1]
  F0U62_32925 [WNG28279.1]
  F0U62_17760 [WNG25655.1]
  F0U62_36465 [WNG31910.1]
  F0U62_46280 [WNG30608.1]
  F0U62_15020 [WNG25188.1]
  F0U62_30675 [WNG27889.1]
  F0U62_42110 [WNG29880.1]
  F0U62_43805 [WNG32038.1]
GT4+GT4
  F0U62_36470 [WNG28885.1]
GT5
  F0U62_09860 (GlgA) [WNG24290.1]
GT9
  F0U62_18455 [WNG25781.1]
GT19
  F0U62_18405 (LpxB) [WNG25773.1]
GT20
  F0U62_09045 [WNG24154.1]
  F0U62_24365 [WNG26801.1]
GT21
  F0U62_17995 [WNG25698.1]
GT22
  F0U62_46055 [WNG30568.1]
GT26
  F0U62_00635 [WNG22693.1]
  F0U62_31940 [WNG28105.1]
GT28
  F0U62_07730 [WNG23925.1]
  F0U62_39890 (MurG) [WNG29476.1]
GT30
  F0U62_18425 [WNG25776.1]
GT35
  F0U62_41115 [WNG29698.1]
GT51
  F0U62_01770 [WNG22895.1]
  F0U62_38365 [WNG29209.1]
  F0U62_13460 (PbpC) [WNG24907.1]
  F0U62_19780 (MtgA) [WNG31621.1]
  F0U62_36005 [WNG31905.1]
  F0U62_41925 [WNG29844.1]
GT89
  F0U62_47300 [WNG30785.1]
GT119
  F0U62_15530 (RodA) [WNG25281.1]
  F0U62_39895 (FtsW) [WNG29477.1]
GT121
  F0U62_32930 [WNG28280.1]
GTnc
  F0U62_42120 [WNG29882.1]
  F0U62_36680 [WNG31916.1]
  F0U62_12635 (fragment) [WNG24764.1]
  F0U62_20765 [WNG26184.1]
  F0U62_28350 [WNG27493.1]
PL1
  F0U62_45845 [WNG30529.1]
  F0U62_43795 [WNG32037.1]
  F0U62_24590 [WNG26840.1]
PL3
  F0U62_10410 [WNG24376.1]
PL9
  F0U62_41500 [WNG29770.1]
PL10
  F0U62_23235 [WNG31683.1]
  F0U62_34585 (PelA) [WNG28560.1]
PL11
  F0U62_27030 [WNG27264.1]
PL11+CBM35
  F0U62_32455 [WNG28193.1]
PL12
  F0U62_15840 [WNG31549.1]
  F0U62_11705 [WNG24616.1]
PL20
  F0U62_06880 [WNG23781.1]
  F0U62_23600 [WNG26667.1]
PL42
  F0U62_33460 (fragment) [WNG28371.1]
PLnc
  F0U62_08760 [WNG24104.1]
  F0U62_26570 [WNG31741.1]
  F0U62_47580 [WNG30834.1]
  F0U62_12440 [WNG24730.1]
  F0U62_44525 [WNG30298.1]
  F0U62_38720 [WNG31956.1]
  F0U62_32600 [WNG28219.1]
CE1
  F0U62_42620 [WNG29964.1]
CE2
  F0U62_00605 [WNG22687.1]
  F0U62_23485 [WNG26646.1]
  F0U62_11445 [WNG24567.1]
  F0U62_35685 [WNG28748.1]
CE3
  F0U62_23950 [WNG26726.1]
CE3+CBM13
  F0U62_32380 [WNG28181.1]
CE4
  F0U62_38400 [WNG29214.1]
  F0U62_12295 [WNG31499.1]
CE9
  F0U62_05835 (NagA) [WNG23602.1]
CE11
  F0U62_34665 [WNG28574.1]
CEnc+CBM66+CBM42
  F0U62_13475 [WNG24910.1]
CEnc+CBM8+CBM8
  F0U62_23140 [WNG31681.1]
CEnc+CBMnc+CBM42
  F0U62_34910 [WNG28615.1]
AA10
  F0U62_07035 [WNG23809.1]
  F0U62_18605 [WNG25802.1]
AA10+CBM2
  F0U62_38630 [WNG29254.1]
CBM2
  F0U62_15595 [WNG25293.1]
CBM2+GH18
  F0U62_05880 (fragment) [WNG31374.1]
CBM3+GHnc
  F0U62_46875 [WNG30714.1]
CBM4+GH6
  F0U62_43655 [WNG30149.1]
CBM4+GH9+CBM2
  F0U62_43830 [WNG32039.1]
CBM5
  F0U62_05890 [WNG23611.1]
CBM6
  F0U62_38150 [WNG29173.1]
  F0U62_31575 [WNG28042.1]
CBM6+GHnc
  F0U62_41020 [WNG29679.1]
CBM12+CBM12+CBM5+GH18
  F0U62_20520 [WNG26141.1]
CBM12+GH18
  F0U62_05885 [WNG23610.1]
  F0U62_05870 [WNG23609.1]
  F0U62_14890 [WNG25163.1]
  F0U62_19160 [WNG25901.1]
CBM12+GH19
  F0U62_07545 [WNG23895.1]
  F0U62_03485 [WNG23202.1]
  F0U62_12740 [WNG24774.1]
CBM13
  F0U62_01085 [WNG22774.1]
  F0U62_41505 [WNG29771.1]
  F0U62_41340 [WNG29740.1]
  F0U62_26370 [WNG27144.1]
  F0U62_37980 [WNG29145.1]
  F0U62_12155 [WNG24689.1]
  F0U62_45155 [WNG30408.1]
  F0U62_17905 [WNG25682.1]
  F0U62_45705 [WNG30503.1]
  F0U62_26575 [WNG31742.1]
  F0U62_32805 [WNG31837.1]
  F0U62_42355 [WNG29920.1]
  F0U62_43860 [WNG30183.1]
CBM13+GH18
  F0U62_26545 [WNG27176.1]
CBM13+GH19
  F0U62_45675 [WNG30499.1]
CBM13+GH49
  F0U62_01090 [WNG22775.1]
CBM16
  F0U62_41850 [WNG29830.1]
CBM22+GH10+CBM3
  F0U62_17210 [WNG25564.1]
CBM22+GH62
  F0U62_16095 [WNG25373.1]
CBM25+CBM25+GH13
  F0U62_28180 [WNG27464.1]
CBM32
  F0U62_06995 [WNG23801.1]
  F0U62_08775 [WNG24107.1]
  F0U62_03490 [WNG23203.1]
  F0U62_06770 [WNG23762.1]
  F0U62_11695 [WNG24614.1]
  F0U62_17835 [WNG25669.1]
  F0U62_37700 [WNG29095.1]
  F0U62_14120 [WNG25019.1]
CBM32+CBM32+GH3+CBM32
  F0U62_12385 [WNG24722.1]
CBM32+CBM32+GH81
  F0U62_26540 [WNG27175.1]
CBM32+CBM32+GH87
  F0U62_47980 [WNG30903.1]
CBM32+CBM35+GH87
  F0U62_29090 [WNG31782.1]
CBM32+CBM6+GH195
  F0U62_14130 [WNG25021.1]
CBM32+GH55
  F0U62_46470 [WNG30642.1]
CBM32+PL6
  F0U62_23545 [WNG26657.1]
CBM32+PL7
  F0U62_06890 [WNG23783.1]
CBM35+CBM35+CBM35+GH31
  F0U62_27255 [WNG27302.1]
CBM35+CBM35+CBM35+GH87
  F0U62_44775 [WNG30342.1]
CBM35+GH65+CBM35
  F0U62_08940 [WNG24135.1]
CBM42
  F0U62_02720 (fragment) [WNG23066.1]
CBM42+GH76
  F0U62_47195 [WNG30767.1]
CBM48+GH13
  F0U62_01195 [WNG22793.1]
  F0U62_04620 (TreZ) [WNG23394.1]
  F0U62_11630 (GlgX) [WNG24603.1]
  F0U62_09965 (GlgX) [WNG24306.1]
  F0U62_46705 (PulA) [WNG30684.1]
  F0U62_24840 (GlgB) [WNG26884.1]
CBM50
  F0U62_04610 [WNG23392.1]
  F0U62_42675 [WNG29972.1]
  F0U62_09665 [WNG24256.1]
  F0U62_33045 [WNG28298.1]
  F0U62_25370 [WNG31718.1]
  F0U62_19715 [WNG26001.1]
  F0U62_23930 [WNG26723.1]
  F0U62_32665 [WNG28231.1]
  F0U62_29835 [WNG31797.1]
  F0U62_41455 [WNG29762.1]
CBM50+CBM50
  F0U62_25500 [WNG26995.1]
CBM50+CBM50+CBM50+GH19
  F0U62_49035 [WNG31086.1]
CBM50+CBM50+GH46
  F0U62_43665 [WNG30151.1]
CBM50+GH23
  F0U62_25425 [WNG26980.1]
CBM50+GHnc
  F0U62_48955 [WNG31071.1]
CBM56
  F0U62_08575 [WNG24070.1]
  F0U62_11880 [WNG24644.1]
CBM56+GH55
  F0U62_38990 [WNG29317.1]
CBM57
  F0U62_43760 [WNG30167.1]
  F0U62_30535 [WNG27866.1]
CBM63
  F0U62_32915 [WNG28278.1]
  F0U62_13980 [WNG24993.1]
CBM66
  F0U62_24615 [WNG26845.1]
CBM67+GH78
  F0U62_13215 [WNG24862.1]
CBM92
  F0U62_06885 [WNG23782.1]
  F0U62_26275 [WNG27126.1]
CBM92+GH16
  F0U62_35745 [WNG28759.1]
CBM92+GH18
  F0U62_33320 [WNG31848.1]
CBM92+GH55
  F0U62_33405 [WNG28361.1]
CBM96
  F0U62_16270 [WNG25399.1]
CBM96+CBMnc
  F0U62_17720 [WNG25649.1]
CBM96+PL31
  F0U62_41550 [WNG29779.1]
CBMnc+CBMnc
  F0U62_30280 [WNG27819.1]
CBMnc+PL1
  F0U62_34575 [WNG28558.1]

Together, these records describe Cystobacter fuscus Cbf 8.